Organism: Oryza alta
Source: MapMan bin assignment (PLAZA 5.0)

Genes assigned to this bin (2):
- GWHGAZTO006565
- GWHGAZTO058885

MapMan bin: RNA biosynthesis > RNA polymerase II-dependent transcription > transcription initiation > SNAP snRNA transcription factor complex > component SNAPC3/SRD2
Identifier: 15.3.3.7.2
Parent bin: RNA biosynthesis > RNA polymerase II-dependent transcription > transcription initiation > SNAP snRNA transcription factor complex
